Organism: Beta vulgaris
Source: MapMan bin assignment (PLAZA 5.0)

Component eIF3a (1):
EL10Ac4g09869

Component eIF3j (1):
EL10Ac6g15380

Component eIF3k (1):
EL10Ac8g18966

Component eIF3l (1):
EL10Ac2g04059

Component eIF3m (2):
EL10As12g24037, EL10Ac1g00859

Component eIF3b (2):
EL10Ac4g08928, EL10Ac5g11414

Component eIF3c (1):
EL10Ac5g12886

Component eIF3d (1):
EL10Ac8g19153

Component eIF3e (1):
EL10Ac3g07146

Component eIF3f (2):
EL10Ac7g16137, EL10Ac7g16132

Component eIF3g (1):
EL10Ac7g16078

Component eIF3h (1):
EL10Ac3g07395

Component eIF3i (1):
EL10As1g23124

MapMan bin: Protein biosynthesis > translation initiation > Pre-Initiation Complex (PIC) module > eIF3 mRNA-to-PIC binding complex
Identifier: 17.4.1.3
Parent bin: Protein biosynthesis > translation initiation > Pre-Initiation Complex (PIC) module
Child terms with annotated genes: Protein biosynthesis > translation initiation > Pre-Initiation Complex (PIC) module > eIF3 mRNA-to-PIC binding complex > component eIF3a (1); Protein biosynthesis > translation initiation > Pre-Initiation Complex (PIC) module > eIF3 mRNA-to-PIC binding complex > component eIF3j (1); Protein biosynthesis > translation initiation > Pre-Initiation Complex (PIC) module > eIF3 mRNA-to-PIC binding complex > component eIF3k (1); Protein biosynthesis > translation initiation > Pre-Initiation Complex (PIC) module > eIF3 mRNA-to-PIC binding complex > component eIF3l (1); Protein biosynthesis > translation initiation > Pre-Initiation Complex (PIC) module > eIF3 mRNA-to-PIC binding complex > component eIF3m (2); Protein biosynthesis > translation initiation > Pre-Initiation Complex (PIC) module > eIF3 mRNA-to-PIC binding complex > component eIF3b (2); Protein biosynthesis > translation initiation > Pre-Initiation Complex (PIC) module > eIF3 mRNA-to-PIC binding complex > component eIF3c (1); Protein biosynthesis > translation initiation > Pre-Initiation Complex (PIC) module > eIF3 mRNA-to-PIC binding complex > component eIF3d (1); Protein biosynthesis > translation initiation > Pre-Initiation Complex (PIC) module > eIF3 mRNA-to-PIC binding complex > component eIF3e (1); Protein biosynthesis > translation initiation > Pre-Initiation Complex (PIC) module > eIF3 mRNA-to-PIC binding complex > component eIF3f (2); Protein biosynthesis > translation initiation > Pre-Initiation Complex (PIC) module > eIF3 mRNA-to-PIC binding complex > component eIF3g (1); Protein biosynthesis > translation initiation > Pre-Initiation Complex (PIC) module > eIF3 mRNA-to-PIC binding complex > component eIF3h (1); Protein biosynthesis > translation initiation > Pre-Initiation Complex (PIC) module > eIF3 mRNA-to-PIC binding complex > component eIF3i (1)
